Arginine and proline metabolism - Fervidobacterium pennivorans
KEGG pathway fpe00330
Organism: Fervidobacterium pennivorans (Prokaryotes > Bacteria > Thermotogota > Fervidobacterium)
Derived from the reference map by orthology, which does not show that the pathway is active here.
Class: Metabolism > Amino acid metabolism

Polyamine biosynthesis, arginine => agmatine => putrescine => spermidine (module M00133, partly present)
1) L-Arginine => Agmatine. Reaction R00566. No gene is listed for this step.
2) Agmatine => Putrescine. Reaction R01157. No gene is listed for this step.
3) New starting compound: S-Adenosyl-L-methionine => S-Adenosylmethioninamine. S-Adenosyl-L-methionine + H+ <=> S-Adenosylmethioninamine + CO2 (R00178, EC 4.1.1.50). Catalysed by S-adenosylmethionine decarboxylase: Ferpe_1749.
4) S-Adenosylmethioninamine + Putrescine => Spermidine. S-Adenosylmethioninamine + Putrescine <=> 5'-Methylthioadenosine + Spermidine (R01920, EC 2.5.1.16). Catalysed by spermidine synthase: Ferpe_1748.

Further reactions
L-Glutamate 5-semialdehyde => L-Glutamate. L-Glutamate 5-semialdehyde + NADP+ + H2O <=> L-Glutamate + NADPH + H+ (R13148, EC 1.2.1.88). Catalysed by 1-pyrroline-5-carboxylate dehydrogenase: Ferpe_1995.
L-Ornithine => Putrescine. L-Ornithine <=> Putrescine + CO2 (R00670, EC 4.1.1.17). Catalysed by ornithine decarboxylase: Ferpe_0471.
4-Guanidinobutanamide => 4-Guanidinobutanoate. 4-Guanidinobutanamide + H2O <=> 4-Guanidinobutanoate + Ammonia (R03180, EC 3.5.1.4). Catalysed by amidase: Ferpe_0150, Ferpe_0733.
L-Glutamate 5-semialdehyde => L-Glutamate. L-Glutamate 5-semialdehyde + NAD+ + H2O <=> L-Glutamate + NADH + H+ (R00245, EC 1.2.1.88). Catalysed by 1-pyrroline-5-carboxylate dehydrogenase: Ferpe_1995.
(S)-1-Pyrroline-5-carboxylate => L-Glutamate. (S)-1-Pyrroline-5-carboxylate + NAD+ + 2 H2O <=> L-Glutamate + NADH + H+ (R00707, EC 1.2.1.88). Catalysed by 1-pyrroline-5-carboxylate dehydrogenase: Ferpe_1995.
L-4-Hydroxyglutamate semialdehyde => L-erythro-4-Hydroxyglutamate. L-erythro-4-Hydroxyglutamate + NADH + H+ <=> L-4-Hydroxyglutamate semialdehyde + NAD+ + H2O (R05051, EC 1.2.1.88). Catalysed by 1-pyrroline-5-carboxylate dehydrogenase: Ferpe_1995.
L-erythro-4-Hydroxyglutamate => (4R)-4-Hydroxy-2-oxoglutarate. L-erythro-4-Hydroxyglutamate + 2-Oxoglutarate <=> (4R)-4-Hydroxy-2-oxoglutarate + L-Glutamate (R05052, EC 2.6.1.1). Catalysed by aspartate aminotransferase: Ferpe_1083, Ferpe_1560.
L-1-Pyrroline-3-hydroxy-5-carboxylate => L-erythro-4-Hydroxyglutamate. L-1-Pyrroline-3-hydroxy-5-carboxylate + NAD+ + 2 H2O <=> L-erythro-4-Hydroxyglutamate + NADH + H+ (R04444, EC 1.2.1.88). Catalysed by 1-pyrroline-5-carboxylate dehydrogenase: Ferpe_1995.
L-1-Pyrroline-3-hydroxy-5-carboxylate => L-erythro-4-Hydroxyglutamate. L-1-Pyrroline-3-hydroxy-5-carboxylate + NADP+ + 2 H2O <=> L-erythro-4-Hydroxyglutamate + NADPH + H+ (R04445, EC 1.2.1.88). Catalysed by 1-pyrroline-5-carboxylate dehydrogenase: Ferpe_1995.
D-Proline => 5-Aminopentanoate. 5-Aminopentanoate <=> D-Proline (R02825, EC 1.4.1.12). Catalysed by 2,4-diaminopentanoate dehydrogenase: Ferpe_1990.
